# Mycolicibacterium diernhoferi ATCC 19340

Carbohydrate-active enzymes of this genome, by CAZy family (locus or protein name [GenBank protein]).
Taxonomy ID: 1801
Lineage: cellular organisms; Bacteria; Bacillati; Actinomycetota; Actinomycetes; Mycobacteriales; Mycobacteriaceae; Mycolicibacterium
Glycoside Hydrolases (GH) in 53 proteins; GlycosylTransferases (GT) in 61 proteins; Carbohydrate Esterases (CE) in 27 proteins; Carbohydrate-Binding Modules (CBM) in 6 proteins

GH1
  K0O62_24270 [QYL22046.1]
GH3
  K0O62_22620 [QYL21758.1]
  K0O62_01985 [QYL23146.1]
  K0O62_11550 [QYL25514.1]
GH5
  K0O62_28410 [QYL25843.1]
GH6
  K0O62_19405 [QYL21187.1]
  K0O62_00800 [QYL22945.1]
GH13
  K0O62_15690 [QYL20537.1]
  K0O62_19840 [QYL21266.1]
  K0O62_14040 (TreY) [QYL25255.1]
  K0O62_02235 (TreS) [QYL23190.1]
  K0O62_21020 [QYL21474.1]
GH15
  K0O62_19140 (fragment) [QYL25849.1]
  K0O62_18965 [QYL25671.1]
  K0O62_03120 [QYL23347.1]
GH16
  K0O62_03005 [QYL25339.1]
  K0O62_13400 [QYL25146.1]
  K0O62_13695 [QYL25566.1]
GH38
  K0O62_05505 [QYL23757.1]
GH39
  K0O62_07935 [QYL25450.1]
  K0O62_19755 [QYL21249.1]
  K0O62_04300 [QYL23557.1]
  K0O62_28535 [QYL22797.1]
  K0O62_17445 [QYL20845.1]
  K0O62_21290 [QYL21518.1]
  K0O62_22930 [QYL21812.1]
  K0O62_03010 [QYL23327.1]
  K0O62_03015 [QYL23328.1]
  K0O62_07910 [QYL25447.1]
  K0O62_17285 [QYL20816.1]
GH57
  K0O62_10490 [QYL25500.1]
GH63
  K0O62_00140 [QYL22828.1]
GH65
  K0O62_09240 (OtsB) [QYL24415.1]
  K0O62_07090 [QYL25430.1]
GH76
  K0O62_03510 [QYL23412.1]
GH77
  K0O62_16415 (MalQ) [QYL20665.1]
GH79
  K0O62_14880 [QYL20397.1]
GH130
  K0O62_05215 [QYL23712.1]
GH178
  K0O62_27980 [QYL22703.1]
GH183
  K0O62_25145 [QYL22204.1]
  K0O62_26775 [QYL22494.1]
GHnc
  K0O62_00430 [QYL22882.1]
  K0O62_19520 [QYL25684.1]
  K0O62_16600 [QYL25633.1]
  K0O62_21710 [QYL21590.1]
  K0O62_18360 [QYL21004.1]
  K0O62_23210 [QYL25746.1]
  K0O62_19515 [QYL21208.1]
  K0O62_20290 [QYL21346.1]
GT1
  K0O62_01650 [QYL23092.1]
  K0O62_23800 [QYL21968.1]
  K0O62_15740 [QYL20545.1]
  K0O62_10080 [QYL24563.1]
  K0O62_12100 [QYL24926.1]
  K0O62_13875 [QYL25226.1]
GT2
  K0O62_06085 [QYL23866.1]
  K0O62_13360 [QYL25558.1]
  K0O62_19435 [QYL21193.1]
  K0O62_27495 [QYL25823.1]
  K0O62_24910 [QYL22159.1]
  K0O62_13405 [QYL25560.1]
  K0O62_13390 [QYL25144.1]
  K0O62_05375 [QYL23733.1]
  K0O62_13945 [QYL25239.1]
  K0O62_27670 [QYL22647.1]
  K0O62_07945 [QYL24186.1]
  K0O62_14630 [QYL20354.1]
  K0O62_25585 [QYL25787.1]
  K0O62_05985 (MftF) [QYL23848.1]
GT4
  K0O62_04295 [QYL23556.1]
  K0O62_07815 [QYL24167.1]
  K0O62_03065 [QYL23336.1]
  K0O62_19410 [QYL21188.1]
  K0O62_04270 [QYL23552.1]
  K0O62_05205 [QYL25388.1]
  K0O62_04275 [QYL25363.1]
  K0O62_19430 [QYL21192.1]
  K0O62_27990 [QYL22705.1]
  K0O62_25535 [QYL22276.1]
  K0O62_02700 [QYL25332.1]
  K0O62_12785 [QYL25038.1]
  K0O62_10485 [QYL24635.1]
  K0O62_04790 [QYL23642.1]
  K0O62_04245 (MshA) [QYL23547.1]
  K0O62_19445 [QYL21195.1]
  K0O62_01940 [QYL23138.1]
  K0O62_21780 (GlgA) [QYL21603.1]
  K0O62_25600 [QYL25789.1]
  K0O62_17795 [QYL20907.1]
GT20
  K0O62_25200 [QYL22215.1]
GT28
  K0O62_17665 (MurG) [QYL20884.1]
GT35
  K0O62_21015 (GlgP) [QYL21473.1]
  K0O62_12710 [QYL25027.1]
GT39
  K0O62_23375 [QYL21893.1]
GT51
  K0O62_26605 (Pona2) [QYL22465.1]
  K0O62_00205 [QYL22841.1]
GT53
  K0O62_27575 [QYL22631.1]
  K0O62_27595 [QYL25824.1]
  K0O62_27590 [QYL22634.1]
GT81
  K0O62_21800 [QYL21607.1]
GT83
  K0O62_01640 [QYL25308.1]
GT85
  K0O62_27570 [QYL22630.1]
GT87
  K0O62_17760 [QYL20902.1]
  K0O62_22015 [QYL21649.1]
GT89
  K0O62_27655 [QYL25826.1]
GT119
  K0O62_17670 (FtsW) [QYL25650.1]
  K0O62_28485 [QYL22789.1]
GTnc
  K0O62_03075 [QYL23338.1]
  K0O62_25680 [QYL22297.1]
  K0O62_25520 [QYL22274.1]
CE1
  K0O62_27645 [QYL22643.1]
  K0O62_15325 [QYL20472.1]
  K0O62_15710 [QYL20540.1]
  K0O62_27640 [QYL22642.1]
  K0O62_09050 [QYL24384.1]
  K0O62_04740 [QYL23633.1]
  K0O62_27650 [QYL22644.1]
  K0O62_11865 [QYL24886.1]
CE4
  K0O62_00475 [QYL25281.1]
  K0O62_24610 (PuuE) [QYL22108.1]
CE5
  K0O62_15155 [QYL20444.1]
  K0O62_15170 [QYL20447.1]
  K0O62_06545 [QYL23947.1]
  K0O62_23605 [QYL21937.1]
  K0O62_18725 [QYL21069.1]
  K0O62_06535 [QYL23946.1]
  K0O62_06540 [QYL25415.1]
  K0O62_15165 [QYL20446.1]
  K0O62_18190 [QYL20977.1]
  K0O62_04550 [QYL23600.1]
  K0O62_14810 [QYL20386.1]
  K0O62_06530 [QYL23945.1]
CE9
  K0O62_09535 (NagA) [QYL24466.1]
CE14
  K0O62_21970 (MshB) [QYL21640.1]
  K0O62_22540 (McA) [QYL21745.1]
CEnc
  K0O62_15085 [QYL20433.1]
CBM48+GH13
  K0O62_14035 (TreZ) [QYL25254.1]
  K0O62_21025 (GlgB) [QYL21475.1]
  K0O62_14045 (GlgX) [QYL25256.1]
  K0O62_02280 (GlgX) [QYL23199.1]
CBM50
  K0O62_16370 [QYL20657.1]
CBM50+CBM50+CBM50+CEnc
  K0O62_15055 [QYL20428.1]